Starch and sucrose metabolism - Candidatus Uabimicrobium helgolandensis
KEGG pathway uhl00500
Organism: Candidatus Uabimicrobium helgolandensis (Prokaryotes > Bacteria > Planctomycetota > Uabimicrobium)
Derived from the reference map by orthology, which does not show that the pathway is active here.
Class: Metabolism > Carbohydrate metabolism

Glycogen biosynthesis, glucose-1P => glycogen/starch (module M00854, complete in this genome)
1) D-Glucose 1-phosphate => UDP-glucose. Reaction R00289. No gene is listed for this step.
2) UDP-glucose => Amylose. Reaction R00292. No gene is listed for this step.
3) From the substrate of step 1: D-Glucose 1-phosphate => ADP-glucose. ATP + D-Glucose 1-phosphate <=> Diphosphate + ADP-glucose (R00948, EC 2.7.7.27). Catalysed by glucose-1-phosphate adenylyltransferase: UABHE_006687.
4) ADP-glucose => Amylose. ADP-glucose + Amylose <=> ADP + Amylose (R02421, EC 2.4.1.21). Catalysed by starch synthase: UABHE_005439.
5) Amylose <=> Starch (R02110, EC 2.4.1.18). Catalysed by 1,4-alpha-glucan branching enzyme: glgB (UABHE_003493).

Glycogen degradation, glycogen => glucose-6P (module M00855, partly present)
1) Starch => D-Glucose 1-phosphate. Starch + Orthophosphate <=> Amylose + D-Glucose 1-phosphate (R02111, EC 2.4.1.1). Catalysed by glycogen phosphorylase: UABHE_004492.
2) D-Glucose 1-phosphate <=> D-Glucose 6-phosphate (R08639, EC 5.4.2.2). Catalysed by phosphomannomutase / phosphoglucomutase: UABHE_001311.

Further reactions
* Starch => Maltodextrin. Starch + n H2O <=> (n+1) Maltodextrin (R11261, EC 3.2.1.68). Catalysed by isoamylase: UABHE_004957, UABHE_005464.
* D-Glucose => D-Glucose 6-phosphate. ATP + D-Glucose <=> ADP + D-Glucose 6-phosphate (R00299, EC 2.7.1.2). Catalysed by glucokinase: UABHE_002661.
* D-Glucose 6-phosphate <=> D-Fructose 6-phosphate (R00771, EC 5.3.1.9). Catalysed by transaldolase / glucose-6-phosphate isomerase: UABHE_000884.
* Cellobiose => D-Glucose. Cellobiose + H2O <=> 2 D-Glucose (R00306, EC 3.2.1.21). Catalysed by beta-glucosidase: UABHE_004743.
* Cellodextrin => Cellobiose + D-Glucose. Cellodextrin + (n-2) H2O <=> (n-2) D-Glucose + Cellobiose (R02887, EC 3.2.1.21). Catalysed by beta-glucosidase: UABHE_004743.
* Starch <=> Dextrin + Maltose (R02112, EC 3.2.1.1). Catalysed by alpha-amylase: UABHE_003327; maltose alpha-D-glucosyltransferase / alpha-amylase: UABHE_000418.
* Maltose => D-Glucose. Maltose + H2O <=> 2 D-Glucose (R00028, EC 3.2.1.20). Catalysed by alpha-glucosidase: UABHE_006669, UABHE_006673.
* Maltose <=> alpha,alpha-Trehalose (R01557, EC 5.4.99.16). Catalysed by maltose alpha-D-glucosyltransferase / alpha-amylase: UABHE_000418.
* Maltodextrin => Maltose. Maltodextrin + H2O <=> Maltose (R11262, EC 3.2.1.1). Catalysed by alpha-amylase: UABHE_003327; maltose alpha-D-glucosyltransferase / alpha-amylase: UABHE_000418.
* Sucrose => D-Glucose + D-Fructose. Sucrose + H2O <=> D-Fructose + D-Glucose (R00801, EC 3.2.1.20). Catalysed by alpha-glucosidase: UABHE_006669, UABHE_006673.
* beta-D-Glucoside => D-Glucose. beta-D-Glucoside + H2O <=> D-Glucose + ROH (R03527, EC 3.2.1.21). Catalysed by beta-glucosidase: UABHE_004743.

Modules complete in this genome
* Glycogen biosynthesis, glucose-1P => glycogen/starch (M00854)
